Acetyl-CoA biosynthesis in Thalassolituus oleivorans MIL-1

Class: Metabolic intermediate biosynthesis. Proteins placed by automatic annotation (unreviewed entries).

Sub-pathway: acetyl-CoA from acetate
Step 1 of 2: acetate kinase (EC 2.7.2.1). Genes: ackA (TOL_1056, M5DNG3)
  acetate + ATP = acetyl phosphate + ADP [RHEA:11352]
Step 2 of 2: phosphate acetyltransferase (EC 2.3.1.8). Genes: TOL_1055 (M5E1K3)
  acetyl-CoA + phosphate = acetyl phosphate + CoA [RHEA:19521]
